Do007955.1 targets
Dichanthelium oligosanthes, PlantRegMap

Method: promoter motif matches that lie in conserved elements or pass the FunTFBS conservation filter

Targets with a functional binding site (FunTFBS) (10):
Do000797.1, Do001924.1, Do004906.1, Do005681.1, Do005845.1, Do006503.1, Do008493.1, Do017215.1, Do024198.1, Do029013.1

Targets with a motif in a conserved element (40):
Do007142.1, Do020157.1, Do012819.1, Do023253.1, Do007757.1, Do014450.1, Do014253.1, Do001484.1, Do018214.1, Do028626.1, Do021520.1, Do002321.1, Do000501.1, Do029494.1, Do005155.1, Do013352.1, Do013321.1, Do020080.1, Do006341.1, Do000171.1, Do014767.1, Do023678.1, Do009955.1, Do013316.1, Do011707.1,
Do029493.1, Do011474.1, Do023643.1, Do000822.1, Do018892.1, Do008168.1, Do025260.1, Do010269.1, Do028025.1, Do001301.1, Do024497.1, Do001164.1, Do011560.1, Do019928.1, Do010081.1
